# Two-component system - Pseudomonas sediminis
KEGG pathway psej02020
Organism: Pseudomonas sediminis (Prokaryotes > Bacteria > other Gammaproteobacteria > Pseudomonas)
The steps and any description are KEGG's general ones. This genome's genes are matched to them by orthology.
Class: Environmental Information Processing > Signal transduction

Interactions and regulation (reference wiring, genes placed by orthology):
  Orthophosphate is linked to phoR (relation type not given).
  phoR activates phoB by phosphorylation.
  Magnesium cation is linked to HNQ25_09765 [phoQ] (relation type not given).
  HNQ25_09765 [phoQ] activates HNQ25_09760 [phoP] by phosphorylation.
  Polymyxin B is linked to HNQ25_09765 [phoQ] (relation type not given).
  Potassium cation is linked to HNQ25_22570 [envZ] (relation type not given).
  HNQ25_22570 [envZ] activates ompR by phosphorylation.
  HNQ25_08970 [rstB] activates HNQ25_08965 [rstA] by phosphorylation.
  creC activates creB by phosphorylation.
  HNQ25_15110 [cpxR] induces expression of HNQ25_17070 [degP].
  csrA induces expression of HNQ25_15680 [barA].
  HNQ25_15680 [barA] activates uvrY/HNQ25_11395 [uvrY] by phosphorylation.
  L-Noradrenaline/L-Adrenaline activates HNQ25_05880 [qseC]/HNQ25_08270 [qseC].
  HNQ25_05880 [qseC]/HNQ25_08270 [qseC] activates HNQ25_05885 [qseB]/HNQ25_08275 [qseB] by phosphorylation.
  HNQ25_05885 [qseB]/HNQ25_08275 [qseB] induces expression of lafA/HNQ25_10470 [fliC], HNQ25_00620 [fliA]/HNQ25_10625 [fliA] and motA/HNQ25_10650 [motA].
  Potassium cation activates HNQ25_03125 [kdpD].
  HNQ25_03125 [kdpD] activates HNQ25_03130 [kdpE] by phosphorylation.
  HNQ25_03130 [kdpE] induces expression of kdpA, kdpB, kdpC and HNQ25_03105 [kdpF].
  HNQ25_17125 [tctE] activates HNQ25_17130 [tctD] by phosphorylation.
  HNQ25_17130 [tctD] induces expression of HNQ25_00320 [tctA] group (HNQ25_00320 [tctA], HNQ25_05370 [tctA], HNQ25_13490 [tctA], HNQ25_16215 [tctA], HNQ25_17150 [tctA], HNQ25_18455 [tctA], HNQ25_18655 [tctA]), HNQ25_00315 [tctB] group (HNQ25_00315 [tctB], HNQ25_05375 [tctB], HNQ25_16220 [tctB], HNQ25_17145 [tctB], HNQ25_18450 [tctB], HNQ25_18660 [tctB]) and HNQ25_00310 [tctC] group (HNQ25_00310 [tctC], HNQ25_16225 [tctC], HNQ25_17140 [tctC], HNQ25_17175 [tctC], HNQ25_18445 [tctC], HNQ25_18665 [tctC]).
  Nitrogen is linked to glnL (relation type not given).
  glnL activates ntrC by phosphorylation.
  ntrC induces expression of glnA group (glnA, HNQ25_02045 [glnA], HNQ25_02790 [glnA], HNQ25_10315 [glnA], HNQ25_14310 [glnA], HNQ25_20950 [glnA], HNQ25_22660 [glnA], HNQ25_22665 [glnA]).
  Succinate/(S)-Malate/L-Aspartate is linked to HNQ25_01865 [dctB]/HNQ25_03285 [dctB] (relation type not given).
  HNQ25_01865 [dctB]/HNQ25_03285 [dctB] activates HNQ25_01870 [dctD]/HNQ25_03280 [dctD] by phosphorylation.
  HNQ25_01870 [dctD]/HNQ25_03280 [dctD] induces expression of HNQ25_01815 [dctA]/HNQ25_18700 [dctA].
  HNQ25_19415 [pilS] activates the complex of HNQ25_19420 [pilR] + HNQ25_19900 [rpoN] by phosphorylation.
  The complex of HNQ25_19420 [pilR] + HNQ25_19900 [rpoN] induces expression of HNQ25_20325 [pilA].
  HNQ25_00700 [kinB] activates algB by phosphorylation.
  algB induces expression of HNQ25_10170 [algD]/HNQ25_19280 [algD].
  L-Noradrenaline/L-Adrenaline is linked to HNQ25_05880 [qseC]/HNQ25_08270 [qseC] (relation type not given).
  The complex of HNQ25_22350 [pilJ] + HNQ25_22340 [chpA] + HNQ25_22355 [pilI] activates pilG and pilH by phosphorylation.
  The complex of HNQ25_03650 [cheA]/HNQ25_10640 [cheA] + HNQ25_11045 [aer] group (HNQ25_11045 [aer], HNQ25_15270 [aer], HNQ25_00055 [mcp], HNQ25_00405 [mcp], HNQ25_02785 [mcp], HNQ25_03640 [mcp], HNQ25_03665 [mcp], HNQ25_05355 [mcp], HNQ25_06205 [mcp], HNQ25_06380 [mcp], HNQ25_07235 [mcp], HNQ25_08095 [mcp], HNQ25_09015 [mcp], HNQ25_09140 [mcp], HNQ25_09590 [mcp], HNQ25_10020 [mcp], HNQ25_11655 [mcp], HNQ25_11665 [mcp], HNQ25_13095 [mcp], HNQ25_13185 [mcp], HNQ25_13765 [mcp], HNQ25_13855 [mcp], HNQ25_14445 [mcp], HNQ25_15755 [mcp], HNQ25_18475 [mcp], HNQ25_18500 [mcp], HNQ25_20295 [mcp], HNQ25_20585 [mcp], HNQ25_20690 [mcp], HNQ25_22690 [mcp]) + HNQ25_03635 [cheW] group (HNQ25_03635 [cheW], HNQ25_03645 [cheW], HNQ25_10665 [cheW], HNQ25_10670 [cheW]) activates HNQ25_03660 [cheY]/HNQ25_10630 [cheY], HNQ25_00720 [cheB]/HNQ25_03620 [cheB]/HNQ25_10645 [cheB] and HNQ25_10345 [cheV]/HNQ25_13010 [cheV]/HNQ25_16570 [cheV] by phosphorylation.
  HNQ25_00720 [cheB]/HNQ25_03620 [cheB]/HNQ25_10645 [cheB] inhibits HNQ25_11045 [aer] group by demethylation.
  HNQ25_00725 [cheR]/HNQ25_03630 [cheR]/HNQ25_10350 [cheR] activates HNQ25_11045 [aer] group by methylation.
  The complex of HNQ25_05450 [wspA] + HNQ25_05445 [wspB]/HNQ25_05435 [wspD] + HNQ25_05430 [wspE] activates HNQ25_05420 [wspR] and HNQ25_05425 [wspF] by phosphorylation.
  HNQ25_05425 [wspF] inhibits HNQ25_05450 [wspA] by demethylation.
  HNQ25_05420 [wspR] is linked to 3',5'-Cyclic diGMP (relation type not given).
  HNQ25_22340 [chpA] activates HNQ25_22335 [chpB] by phosphorylation.
  HNQ25_22335 [chpB] inhibits HNQ25_22350 [pilJ] by demethylation.
  HNQ25_22345 [pilK] activates HNQ25_22350 [pilJ] by methylation.
  Fe-enterobactin is linked to HNQ25_15670 [pfeS] (relation type not given).
  HNQ25_15670 [pfeS] activates HNQ25_15675 [pfeR] by phosphorylation.
  HNQ25_15675 [pfeR] induces expression of HNQ25_08660 [fepA].
  HNQ25_05440 [wspC] activates HNQ25_05450 [wspA] by methylation.
  HNQ25_22985 [algZ] activates HNQ25_22980 [algR] by phosphorylation.
  HNQ25_22980 [algR] induces expression of HNQ25_10170 [algD]/HNQ25_19280 [algD].
  HNQ25_10500 [flrA] induces expression of HNQ25_10505 [flrB].
  HNQ25_10505 [flrB] activates fleR/HNQ25_02535 [flrC] by phosphorylation.
  HNQ25_19900 [rpoN] induces expression of HNQ25_10505 [flrB].
  HNQ25_19900 [rpoN] induces expression of HNQ25_04035 [aauS].
  HNQ25_04035 [aauS] activates HNQ25_04030 [aauR] by phosphorylation.
  HNQ25_04030 [aauR] induces expression of HNQ25_04040 [gltL], HNQ25_04045 [gltK], HNQ25_04050 [gltJ] and HNQ25_04055 [gltI].
  L-Glutamate is linked to HNQ25_04035 [aauS] (relation type not given).
  HNQ25_20015 [regB] activates HNQ25_20010 [regA] by phosphorylation.
  HNQ25_20010 [regA] induces expression of petA, HNQ25_19735 [CYTB], HNQ25_19730 [CYC1], ccoN, ccoO, HNQ25_14155 [ccoQ]/HNQ25_14175 [ccoQ], ccoP, HNQ25_11150 [cydA]/HNQ25_20515 [cydA], cydB and cydX.
  HNQ25_11090 [sagS] activates HNQ25_10560 [hptB] by phosphorylation.
  HNQ25_10560 [hptB] activates HNQ25_10555 [hsbR] by phosphorylation.
  HNQ25_10555 [hsbR] inhibits HNQ25_10550 [hsbA] by phosphorylation.
  HNQ25_10550 [hsbA] inhibits flgM.
  flgM inhibits HNQ25_00620 [fliA]/HNQ25_10625 [fliA].
  HNQ25_13840 [two-component system, sensor histidine kinase] activates HNQ25_10560 [hptB] by phosphorylation.
  HNQ25_11340 [two-component system, sensor histidine kinase] activates HNQ25_10560 [hptB] by phosphorylation.

Genes:
  phoR (HNQ25_02595): phosphate regulon sensor histidine kinase PhoR [K07636; EC 2.7.13.3]
  phoB (HNQ25_02590): phosphate regulon transcriptional regulator PhoB [K07657]
  pstS (HNQ25_00680): phosphate ABC transporter substrate-binding protein PstS family protein [K02040]
  HNQ25_13695: substrate-binding domain-containing protein [K02040]
  HNQ25_09765: histidine kinase [K07637; EC 2.7.13.3]
  HNQ25_09760: response regulator transcription factor [K07660]
  HNQ25_22570: HAMP domain-containing protein [K07638; EC 2.7.13.3]
  ompR (HNQ25_22575): two-component system response regulator OmpR [K07659]
  HNQ25_15110: response regulator transcription factor [K07662]
  HNQ25_08970: HAMP domain-containing protein [K07639; EC 2.7.13.3]
  HNQ25_08965: winged helix-turn-helix domain-containing protein [K07661]
  HNQ25_17070: DegQ family serine endoprotease [K04771; EC 3.4.21.107]
  creC (HNQ25_04090): two-component system sensor histidine kinase CreC [K07641; EC 2.7.13.3]
  creB (HNQ25_04085): two-component system response regulator CreB [K07663]
  HNQ25_13665: MdtA/MuxA family multidrug efflux RND transporter periplasmic adaptor subunit [K07799]
  HNQ25_13660: MdtB/MuxB family multidrug efflux RND transporter permease subunit [K07788]
  HNQ25_13655: multidrug efflux RND transporter permease subunit [K07789]
  HNQ25_05880: sensor histidine kinase N-terminal domain-containing protein [K07645; EC 2.7.13.3]
  HNQ25_08270: sensor histidine kinase N-terminal domain-containing protein [K07645; EC 2.7.13.3]
  HNQ25_05885: response regulator transcription factor [K07666]
  HNQ25_08275: response regulator transcription factor [K07666]
  lafA (HNQ25_00595): lateral flagellin LafA [K02406]
  HNQ25_10470: flagellin [K02406]
  HNQ25_00620: FliA/WhiG family RNA polymerase sigma factor [K02405]
  HNQ25_10625: RNA polymerase sigma factor FliA [K02405]
  motA (HNQ25_00615): flagellar motor stator protein MotA [K02556]
  HNQ25_10650: flagellar motor protein [K02556]
  motA (HNQ25_21235): flagellar motor stator protein MotA [K02556]
  HNQ25_03125: sensor histidine kinase KdpD [K07646; EC 2.7.13.3]
  HNQ25_03130: response regulator [K07667]
  kdpA (HNQ25_03110): potassium-transporting ATPase subunit KdpA [K01546]
  kdpB (HNQ25_03115): potassium-transporting ATPase subunit KdpB [K01547; EC 7.2.2.6]
  kdpC (HNQ25_03120): potassium-transporting ATPase subunit KdpC [K01548]
  HNQ25_03105: K(+)-transporting ATPase subunit F [K01545]
  HNQ25_17125: sensor histidine kinase [K07649; EC 2.7.13.3]
  HNQ25_17130: response regulator [K07774]
  HNQ25_00320: tripartite tricarboxylate transporter permease [K07793]
  HNQ25_05370: tripartite tricarboxylate transporter permease [K07793]
  HNQ25_13490: tripartite tricarboxylate transporter permease [K07793]
  HNQ25_16215: tripartite tricarboxylate transporter permease [K07793]
  HNQ25_17150: tripartite tricarboxylate transporter permease [K07793]
  HNQ25_18455: tripartite tricarboxylate transporter permease [K07793]
  HNQ25_18655: tripartite tricarboxylate transporter permease [K07793]
  HNQ25_00315: tripartite tricarboxylate transporter TctB family protein [K07794]
  HNQ25_05375: tripartite tricarboxylate transporter TctB family protein [K07794]
  HNQ25_16220: tripartite tricarboxylate transporter TctB family protein [K07794]
  HNQ25_17145: tripartite tricarboxylate transporter TctB family protein [K07794]
  HNQ25_18450: tripartite tricarboxylate transporter TctB family protein [K07794]
  HNQ25_18660: tripartite tricarboxylate transporter TctB family protein [K07794]
  HNQ25_00310: tripartite tricarboxylate transporter substrate binding protein [K07795]
  HNQ25_16225: tripartite tricarboxylate transporter substrate binding protein [K07795]
  HNQ25_17140: tripartite tricarboxylate transporter substrate binding protein [K07795]
  HNQ25_17175: tripartite tricarboxylate transporter substrate binding protein [K07795]
  HNQ25_18445: tripartite tricarboxylate transporter substrate binding protein [K07795]
  HNQ25_18665: tripartite tricarboxylate transporter substrate binding protein [K07795]
  HNQ25_00815: COX15/CtaA family protein [K02259; EC 1.17.99.9]
  dnaA (HNQ25_01525): chromosomal replication initiator protein DnaA [K02313]
  mprF (HNQ25_01280): bifunctional lysylphosphatidylglycerol flippase/synthetase MprF [K14205; EC 2.3.2.3]
  HNQ25_04270: OprD family porin [K18093; EC 3.4.21.-]
  HNQ25_18215: OprD family porin [K18093; EC 3.4.21.-]
  HNQ25_15670: sensor histidine kinase [K19609; EC 2.7.13.3]
  HNQ25_15675: response regulator transcription factor [K19610]
  HNQ25_08660: TonB-dependent receptor [K19611]
  HNQ25_04470: CoA ester lyase [K01644; EC 4.1.3.34]
  HNQ25_22985: sensor histidine kinase [K08082; EC 2.7.13.3]
  HNQ25_22980: response regulator transcription factor [K08083]
  HNQ25_10170: UDP-glucose/GDP-mannose dehydrogenase family protein [K00066; EC 1.1.1.132]
  HNQ25_19280: UDP-glucose/GDP-mannose dehydrogenase family protein [K00066; EC 1.1.1.132]
  HNQ25_11390: sensor histidine kinase [K07675; EC 2.7.13.3]
  HNQ25_15680: response regulator [K07678; EC 2.7.13.3]
  HNQ25_11395: response regulator transcription factor [K07689]
  uvrY (HNQ25_13365): UvrY/SirA/GacA family response regulator transcription factor [K07689]
  csrA (HNQ25_15980): carbon storage regulator CsrA [K03563]
  HNQ25_09400: [protein-PII] uridylyltransferase [K00990; EC 2.7.7.59]
  glnL (HNQ25_03945): nitrogen regulation protein NR(II) [K07708; EC 2.7.13.3]
  ntrC (HNQ25_03940): nitrogen regulation protein NR(I) [K07712]
  HNQ25_02045: glutamine synthetase [K01915; EC 6.3.1.2]
  HNQ25_02790: glutamine synthetase [K01915; EC 6.3.1.2]
  glnA (HNQ25_03960): glutamate--ammonia ligase [K01915; EC 6.3.1.2]
  HNQ25_10315: glutamine synthetase [K01915; EC 6.3.1.2]
  HNQ25_14310: glutamine synthetase [K01915; EC 6.3.1.2]
  HNQ25_20950: glutamine synthetase [K01915; EC 6.3.1.2]
  HNQ25_22660: glutamine synthetase [K01915; EC 6.3.1.2]
  HNQ25_22665: glutamine synthetase [K01915; EC 6.3.1.2]
  HNQ25_06760: sigma-54-dependent Fis family transcriptional regulator [K07713]
  HNQ25_18790: short-chain fatty acid transporter [K02106]
  HNQ25_05530: acetyl-CoA C-acetyltransferase [K00626; EC 2.3.1.9]
  HNQ25_06415: acetyl-CoA C-acyltransferase [K00626; EC 2.3.1.9]
  HNQ25_11880: acetyl-CoA C-acyltransferase [K00626; EC 2.3.1.9]
  HNQ25_14105: acetyl-CoA C-acetyltransferase [K00626; EC 2.3.1.9]
  HNQ25_18785: acetyl-CoA C-acetyltransferase [K00626; EC 2.3.1.9]
  HNQ25_20520: acetyl-CoA C-acetyltransferase [K00626; EC 2.3.1.9]
  HNQ25_01865: sensor histidine kinase [K10125; EC 2.7.13.3]
  HNQ25_03285: sensor histidine kinase [K10125; EC 2.7.13.3]
  HNQ25_01870: sigma-54-dependent Fis family transcriptional regulator [K10126]
  HNQ25_03280: sigma-54-dependent Fis family transcriptional regulator [K10126]
  HNQ25_01815: C4-dicarboxylate transporter DctA [K11103]
  HNQ25_18700: cation:dicarboxylase symporter family transporter [K11103]
  HNQ25_19415: PAS domain-containing protein [K02668; EC 2.7.13.3]
  HNQ25_19420: sigma-54-dependent Fis family transcriptional regulator [K02667]
  HNQ25_19900: RNA polymerase factor sigma-54 [K03092]
  HNQ25_20325: pilin [K02650]
  HNQ25_00700: PAS domain-containing protein [K11383; EC 2.7.13.3]
  algB (HNQ25_00695): sigma-54-dependent response regulator transcription factor AlgB [K11384]
  HNQ25_00725: protein-glutamate O-methyltransferase CheR [K00575; EC 2.1.1.80]
  HNQ25_03630: protein-glutamate O-methyltransferase CheR [K00575; EC 2.1.1.80]
  HNQ25_10350: protein-glutamate O-methyltransferase CheR [K00575; EC 2.1.1.80]
  HNQ25_00055: methyl-accepting chemotaxis protein [K03406]
  HNQ25_00405: methyl-accepting chemotaxis protein [K03406]
  HNQ25_02785: methyl-accepting chemotaxis protein [K03406]
  HNQ25_03640: MCP four helix bundle domain-containing protein [K03406]
  HNQ25_03665: methyl-accepting chemotaxis protein [K03406]
  HNQ25_05355: methyl-accepting chemotaxis protein [K03406]
  HNQ25_06205: methyl-accepting chemotaxis protein [K03406]
  HNQ25_06380: methyl-accepting chemotaxis protein [K03406]
  HNQ25_07235: methyl-accepting chemotaxis protein [K03406]
  HNQ25_08095: methyl-accepting chemotaxis protein [K03406]
  HNQ25_09015: methyl-accepting chemotaxis protein [K03406]
  HNQ25_09140: methyl-accepting chemotaxis protein [K03406]
  HNQ25_09590: PAS domain-containing methyl-accepting chemotaxis protein [K03406]
  HNQ25_10020: methyl-accepting chemotaxis protein [K03406]
  HNQ25_11655: methyl-accepting chemotaxis protein [K03406]
  HNQ25_11665: cache domain-containing protein [K03406]
  HNQ25_13095: methyl-accepting chemotaxis protein [K03406]
  HNQ25_13185: methyl-accepting chemotaxis protein [K03406]
  HNQ25_13765: methyl-accepting chemotaxis protein [K03406]
  HNQ25_13855: methyl-accepting chemotaxis protein [K03406]
  HNQ25_14445: methyl-accepting chemotaxis protein [K03406]
  HNQ25_15755: methyl-accepting chemotaxis protein [K03406]
  HNQ25_18475: methyl-accepting chemotaxis protein [K03406]
  HNQ25_18500: methyl-accepting chemotaxis protein [K03406]
  HNQ25_20295: methyl-accepting chemotaxis protein [K03406]
  HNQ25_20585: methyl-accepting chemotaxis protein [K03406]
  HNQ25_20690: methyl-accepting chemotaxis protein [K03406]
  HNQ25_22690: PAS domain S-box protein [K03406]
  HNQ25_11045: methyl-accepting chemotaxis protein [K03776]
  HNQ25_15270: methyl-accepting chemotaxis protein [K03776]
  HNQ25_03635: purine-binding chemotaxis protein CheW [K03408]
  HNQ25_03645: purine-binding chemotaxis protein CheW [K03408]
  HNQ25_10665: chemotaxis protein CheW [K03408]
  HNQ25_10670: chemotaxis protein CheW [K03408]
  HNQ25_03650: chemotaxis protein CheA [K03407; EC 2.7.13.3]
  HNQ25_10640: chemotaxis protein CheA [K03407; EC 2.7.13.3]
  HNQ25_03660: response regulator [K03413]
  HNQ25_10630: chemotaxis response regulator CheY [K03413]
  HNQ25_00720: chemotaxis protein CheB [K03412; EC 3.1.1.61, 3.5.1.44]
  HNQ25_03620: chemotaxis response regulator protein-glutamate methylesterase [K03412; EC 3.1.1.61, 3.5.1.44]
  HNQ25_10645: chemotaxis response regulator protein-glutamate methylesterase [K03412; EC 3.1.1.61, 3.5.1.44]
  HNQ25_10345: chemotaxis protein CheV [K03415]
  HNQ25_13010: chemotaxis protein CheV [K03415]
  HNQ25_16570: chemotaxis protein CheV [K03415]
  HNQ25_22345: protein-glutamate O-methyltransferase [K02661]
  HNQ25_22350: type IV pili methyl-accepting chemotaxis transducer N-terminal domain-containing protein [K02660]
  HNQ25_22355: chemotaxis protein CheW [K02659]
  HNQ25_22340: Hpt domain-containing protein [K06596]
  pilG (HNQ25_22365): twitching motility response regulator PilG [K02657]
  pilH (HNQ25_22360): twitching motility response regulator PilH [K02658]
  HNQ25_22335: chemotaxis protein CheB [K06597]
  HNQ25_22330: chemotaxis protein CheW [K06598]
  HNQ25_05440: chemotaxis protein CheR [K13486]
  HNQ25_05450: methyl-accepting chemotaxis protein [K13487]
  HNQ25_05445: purine-binding chemotaxis protein CheW [K13488]
  HNQ25_05435: purine-binding chemotaxis protein CheW [K13489]
  HNQ25_05430: hybrid sensor histidine kinase/response regulator [K13490]
  HNQ25_05425: chemotaxis response regulator protein-glutamate methylesterase [K13491; EC 3.1.1.61]
  HNQ25_05420: PleD family two-component system response regulator [K11444; EC 2.7.7.65]
  HNQ25_00335: TRAP transporter substrate-binding protein [K11688]
  HNQ25_00370: TRAP transporter substrate-binding protein [K11688]
  HNQ25_01020: TRAP transporter substrate-binding protein [K11688]
  HNQ25_02080: TRAP transporter substrate-binding protein [K11688]
  HNQ25_02085: TRAP transporter substrate-binding protein [K11688]
  HNQ25_03275: TRAP transporter substrate-binding protein [K11688]
  HNQ25_04360: DctP family TRAP transporter solute-binding subunit [K11688]
  dctP (HNQ25_04430): TRAP transporter substrate-binding protein DctP [K11688]
  HNQ25_08135: TRAP transporter substrate-binding protein [K11688]
  HNQ25_09100: TRAP transporter substrate-binding protein [K11688]
  HNQ25_09120: TRAP transporter substrate-binding protein [K11688]
  HNQ25_10035: TRAP transporter substrate-binding protein [K11688]
  HNQ25_12270: TRAP transporter substrate-binding protein [K11688]
  HNQ25_13640: TRAP transporter substrate-binding protein [K11688]
  dctP (HNQ25_20970): TRAP transporter substrate-binding protein DctP [K11688]
  HNQ25_00340: TRAP transporter small permease subunit [K11689]
  HNQ25_00380: TRAP transporter small permease [K11689]
  HNQ25_01015: TRAP transporter small permease subunit [K11689]
  HNQ25_03270: TRAP transporter small permease [K11689]
  HNQ25_04365: TRAP transporter small permease [K11689]
  HNQ25_04435: TRAP transporter small permease [K11689]
  HNQ25_08130: TRAP transporter small permease [K11689]
  HNQ25_09125: TRAP transporter small permease [K11689]
  HNQ25_10040: TRAP transporter small permease [K11689]
  HNQ25_12260: TRAP transporter small permease subunit [K11689]
  HNQ25_20980: TRAP transporter small permease subunit [K11689]
  HNQ25_00345: TRAP transporter large permease subunit [K11690]
  HNQ25_00375: TRAP transporter large permease subunit [K11690]
  HNQ25_01010: TRAP transporter large permease subunit [K11690]
  HNQ25_03265: TRAP transporter large permease [K11690]
  HNQ25_04370: TRAP transporter large permease [K11690]
  HNQ25_04440: TRAP transporter large permease [K11690]
  HNQ25_08125: TRAP transporter large permease [K11690]
  HNQ25_09130: TRAP transporter large permease [K11690]
  HNQ25_10045: TRAP transporter large permease subunit [K11690]
  HNQ25_12265: TRAP transporter large permease subunit [K11690]
  HNQ25_20975: TRAP transporter large permease subunit [K11690]
  HNQ25_10500: sigma-54-dependent Fis family transcriptional regulator [K10941]
  HNQ25_10505: PAS domain-containing protein [K10942; EC 2.7.13.3]
  HNQ25_02535: sigma-54-dependent Fis family transcriptional regulator [K10943]
  fleR (HNQ25_10510): sigma-54-dependent response regulator transcription factor FleR [K10943]
  HNQ25_04035: sensor histidine kinase [K17060; EC 2.7.13.3]
  HNQ25_04030: sigma-54-dependent Fis family transcriptional regulator [K17061]
  HNQ25_04040: amino acid ABC transporter ATP-binding protein [K10004; EC 7.4.2.1]
  HNQ25_04045: ABC transporter permease subunit [K10002]
  HNQ25_04050: amino acid ABC transporter permease [K10003]
  HNQ25_04055: glutamate/aspartate ABC transporter substrate-binding protein [K10001]
  HNQ25_02810: Crp/Fnr family transcriptional regulator [K10914]
  crp (HNQ25_04695): cAMP-activated global transcriptional regulator CRP [K10914]
  glsB (HNQ25_00865): glutaminase B [K01425; EC 3.5.1.2]
  HNQ25_20015: HAMP domain-containing histidine kinase [K15011; EC 2.7.13.3]
  HNQ25_20010: response regulator transcription factor [K15012]
  petA (HNQ25_19740): ubiquinol-cytochrome c reductase iron-sulfur subunit [K00411; EC 7.1.1.8]
  HNQ25_19735: cytochrome bc complex cytochrome b subunit [K00412]
  HNQ25_19730: cytochrome c1 [K00413]
  ccoN (HNQ25_09210): cytochrome-c oxidase, cbb3-type subunit I [K00404; EC 7.1.1.9]
  ccoN (HNQ25_14145): cytochrome-c oxidase, cbb3-type subunit I [K00404; EC 7.1.1.9]
  ccoN (HNQ25_14165): cytochrome-c oxidase, cbb3-type subunit I [K00404; EC 7.1.1.9]
  ccoO (HNQ25_14150): cytochrome-c oxidase, cbb3-type subunit II [K00405]
  ccoO (HNQ25_14170): cytochrome-c oxidase, cbb3-type subunit II [K00405]
  HNQ25_14155: CcoQ/FixQ family Cbb3-type cytochrome c oxidase assembly chaperone [K00407]
  HNQ25_14175: cbb3-type cytochrome c oxidase subunit 3 [K00407]
  ccoP (HNQ25_14160): cytochrome-c oxidase, cbb3-type subunit III [K00406]
  ccoP (HNQ25_14180): cytochrome-c oxidase, cbb3-type subunit III [K00406]
  HNQ25_11150: cytochrome ubiquinol oxidase subunit I [K00425; EC 7.1.1.7]
  HNQ25_20515: cytochrome ubiquinol oxidase subunit I [K00425; EC 7.1.1.7]
  cydB (HNQ25_11145): cytochrome d ubiquinol oxidase subunit II [K00426; EC 7.1.1.7]
  cydB (HNQ25_20510): cytochrome d ubiquinol oxidase subunit II [K00426; EC 7.1.1.7]
  cydX (HNQ25_11140): cytochrome bd-I oxidase subunit CydX [K00424; EC 7.1.1.7]
  HNQ25_20685: TolC family outer membrane protein [K12340]
  HNQ25_21305: TolC family outer membrane protein [K12340]
  HNQ25_16350: low molecular weight phosphotyrosine protein phosphatase [K25307; EC 3.1.3.48]
  HNQ25_01070: sigma-70 family RNA polymerase sigma factor [K23514]
  HNQ25_14535: RNA polymerase sigma factor [K23514]
  HNQ25_01065: FecR domain-containing protein [K07165]
  HNQ25_11690: DUF4880 domain-containing protein [K07165]
  HNQ25_14540: FecR family protein [K07165]
  HNQ25_11090: response regulator [K20973; EC 2.7.13.3]
  HNQ25_13840: response regulator [K20974; EC 2.7.13.3]
  HNQ25_11340: PAS domain-containing protein [K20975; EC 2.7.13.3]
  HNQ25_10560: Hpt domain-containing protein [K20976]
  HNQ25_10555: fused response regulator/phosphatase [K20977]
  HNQ25_10550: STAS domain-containing protein [K20978]
  flgM (HNQ25_02570): flagellar biosynthesis anti-sigma factor FlgM [K02398]
  flgM (HNQ25_10335): flagellar biosynthesis anti-sigma factor FlgM [K02398]
